Type IV secretion system in Ornithinimicrobium avium AMA3305

Genome GCF_003351765.1 (Actinomycetota); 2 of 18 orthologous groups present.

- VirB4, Type IV secretion system ATPase VirB4 (COG3451): DV701_RS07600 (WP_228255274.1, 440 aa)
- VirD4, Type IV secretion/DNA transfer system ATPase VirD4/TraG/TraD (COG3505): DV701_RS07585 (WP_114927771.1, 491 aa)
Not found in this genome: VirB1 (COG6031), VirB2 (COG3838), VirB3 (COG3702), VirB5 (COG6032), VirB6 (COG3704), VirB7 (COG6033), VirB8 (COG3736), VirB9 (COG3504), VirB10 (COG2948), VirB11 (COG0630), VirD2 (COG3843), VirJ (COG3946), TraF (COG4959), TrbD (COG5268), TrbF (COG3701), TrbL (COG3846)
